A KEGG organism pathway
Organism: Halopseudomonas phragmitis (Prokaryotes > Bacteria > other Gammaproteobacteria > Halopseudomonas)
Genes are placed on KEGG's reference pathway by orthology. The organism may not use every step.
Only part of this genome's gene assignments is listed here.

Reactions:
Nicotinate D-ribonucleotide => Nicotinate D-ribonucleoside. Nicotinate D-ribonucleotide + H2O <=> Nicotinate D-ribonucleoside + Orthophosphate (R03346, EC 3.1.3.5). Catalysed by 5'-nucleotidase / UDP-sugar diphosphatase: BVH74_15280.
Nicotinamide D-ribonucleotide => Nicotinamide-beta-riboside. Nicotinamide D-ribonucleotide + H2O <=> Nicotinamide-beta-riboside + Orthophosphate (R02323, EC 3.1.3.5). Catalysed by 5'-nucleotidase / UDP-sugar diphosphatase: BVH74_15280.

This pathway is Nicotinate and nicotinamide metabolism - Halopseudomonas phragmitis.
KEGG pathway ppha00760
Class: Metabolism > Metabolism of cofactors and vitamins
